Organism: Tsukamurella asaccharolytica. Proteins placed by automatic annotation (unreviewed entries).

Sub-pathway: L-tryptophan from chorismate
Step 1 of 5: anthranilate synthase (EC 4.1.3.27). Genes: trpE (FK529_07505, A0A5C5RBF7)
  chorismate + L-glutamine = anthranilate + pyruvate + L-glutamate + H(+) [RHEA:21732]
Step 2 of 5: anthranilate phosphoribosyltransferase (EC 2.4.2.18). Genes: trpD (FK529_10800, A0A5C5R9R0)
  N-(5-phospho-beta-D-ribosyl)anthranilate + diphosphate = 5-phospho-alpha-D-ribose 1-diphosphate + anthranilate [RHEA:11768]
Step 3 of 5: phosphoribosylanthranilate isomerase (EC 5.3.1.24). Genes: trpF (FK529_05000, A0A5C5RCE9)
  N-(5-phospho-beta-D-ribosyl)anthranilate = 1-(2-carboxyphenylamino)-1-deoxy-D-ribulose 5-phosphate [RHEA:21540]
Step 4 of 5: indole-3-glycerol-phosphate synthase (EC 4.1.1.48). Genes: trpC (FK529_07495, A0A5C5RAM7)
  1-(2-carboxyphenylamino)-1-deoxy-D-ribulose 5-phosphate + H(+) = (1S,2R)-1-C-(indol-3-yl)glycerol 3-phosphate + CO2 + H2O [RHEA:23476]
Step 5 of 5: tryptophan synthase (EC 4.2.1.20). Genes: trpB (FK529_07470, A0A5C5RCS0), trpA (FK529_07465, A0A5C5RDM8)
  (1S,2R)-1-C-(indol-3-yl)glycerol 3-phosphate + L-serine = D-glyceraldehyde 3-phosphate + L-tryptophan + H2O [RHEA:10532]

Pathway: L-tryptophan biosynthesis (amino-acid biosynthesis) in Tsukamurella asaccharolytica.
